Organism: Gloeocapsa PCC 7428, genome GCF_000317555.1 (Cyanobacteriota); 3 of 7 orthologous groups of one pathway present.

- Dcd, dCTP deaminase (COG0717; EC 3.5.4.13): GLO7428_RS07945 (WP_015188048.1, 197 aa)
- ThyA, Thymidylate synthase (COG0207; EC 2.1.1.45): GLO7428_RS07950 (WP_015188050.1, 498 aa)
- Tmk, Thymidylate kinase (COG0125; EC 2.7.4.9): GLO7428_RS21985 (WP_015190786.1, 223 aa)
Not found in this genome: NrdD (COG1328), Dut (COG0756), Dut2 (COG4508), ThyX (COG1351)

Pathway or system: Thymidylate biosynthesis.
